A KEGG organism pathway
Organism: Salvia hispanica (chia) (Eukaryotes > Plants > Eudicots > Mint family)
Genes are placed on KEGG's reference pathway by orthology. The organism may not use every step.

## Reactions
* 2-Aminoethylphosphonate => CMP-2-aminoethylphosphonate. CTP + 2-Aminoethylphosphonate <=> Diphosphate + CMP-2-aminoethylphosphonate (R04247, EC 2.7.7.14). Catalysed by ethanolamine-phosphate cytidylyltransferase: 125186501, 125196170, PECT1 (125221953).
* CMP-2-aminoethylphosphonate => Diacylglyceryl-2-aminoethylphosphonate. CMP-2-aminoethylphosphonate + 1,2-Diacyl-sn-glycerol <=> CMP + Diacylglyceryl-2-aminoethylphosphonate (R04920, EC 2.7.8.1). Catalysed by ethanolaminephosphotransferase: AAPT2 (125205505).
* N-Trimethyl-2-aminoethylphosphonate => CMP-N-trimethyl-2-aminoethylphosphonate. CTP + N-Trimethyl-2-aminoethylphosphonate <=> Diphosphate + CMP-N-trimethyl-2-aminoethylphosphonate (R02590, EC 2.7.7.15). Catalysed by choline-phosphate cytidylyltransferase: 125190883, 125193389, 125214651.

This pathway is Phosphonate and phosphinate metabolism - Salvia hispanica (chia).
KEGG pathway shis00440
Class: Metabolism > Metabolism of other amino acids

Natural products containing carbon-phosphorous bonds, so-called C-P compounds, are derivatives of phosphonate and phosphinate with substitution of alkyl group for hydrogen of phosphorus-hydrogen bonds. C-P compounds have been found in many organisms, but only protists and bacteria, mostly Actinobacteria, have biosynthetic capacity. A common reaction in the biosynthetic pathway is C-P bond forming reaction from phosphoenolpyruvate (PEP) to phosphonopyruvate (PnPy) catalyzed by PEP phosphomutase. 2-Aminoethylphosphonate (AEP) is the most abundant C-P compound in the natural world. AEP derivatives include phosphonoprotein, phosphonoglycan, and phosphonolipid. Other known C-P compounds are bioactive substances used in medicine (antibiotics) and agriculture (herbicide) such as fosfomycin, FR-33289, rhizocticin, and bialaphos.
